Lipoprotein biosynthesis (signal peptide cleavage) in Streptococcus sanguinis SK36

Class: Protein modification. Proteins placed by automatic annotation (unreviewed entries).

Other members. Genes: lspA (SSA_1069, A3CMS8)
